Organism: Mycolicibacterium anyangense. Proteins placed by automatic annotation (unreviewed entries).

Member: 3-hydroxyisobutyrate dehydrogenase (EC 1.1.1.31). Genes: mmsB (MANY_50240, A0A6N4WHL5)
  3-hydroxy-2-methylpropanoate + NAD(+) = 2-methyl-3-oxopropanoate + NADH + H(+) [RHEA:17681]

Pathway: L-valine degradation (amino-acid degradation) in Mycolicibacterium anyangense.
